Phytohormone action > abscisic acid > transport
Oryza alta, MapMan bin assignment (PLAZA 5.0)

Identifier: 11.1.4
Parent bin: Phytohormone action > abscisic acid
Child terms with annotated genes: Phytohormone action > abscisic acid > transport > abscisic acid transporter (AIT) (2)

Phytohormone action > abscisic acid > transport > abscisic acid transporter (AIT) (2):
- GWHGAZTO039417
- GWHGAZTO088132
